Organism: Lonicera japonica
Source: MapMan bin assignment (PLAZA 5.0)

Genes assigned to this bin (9):
Lj1C331T2, Lj2A491G63, Lj7C570T10, Lj2A67G37, Lj2C491G5, Lj2C380G9, Lj5A173G70, Lj9C632G1, Lj2A67T37

MapMan bin: Solute transport > carrier-mediated transport > MOP superfamily > MATE family > metal-citrate complex transporter (FRD)
Identifier: 24.2.4.1.3
Parent bin: Solute transport > carrier-mediated transport > MOP superfamily > MATE family
